Organism: Anthoceros agrestis
Source: MapMan bin assignment (PLAZA 5.0)

Genes assigned to this bin (1):
- AagrBONN_evm.TU.Sc2ySwM_344.4382

MapMan bin: Cell cycle organisation > mitosis and meiosis > sister chromatid separation > meiosis II spindle orientation > regulatory protein (PS1)
Identifier: 13.3.4.6.2
Parent bin: Cell cycle organisation > mitosis and meiosis > sister chromatid separation > meiosis II spindle orientation
